One subsystem of Minicystis-rosea (paromita98/RECONSTRUCTION-OF-GENOME-SCALE-METABOLIC-MODEL), a genome-scale metabolic model of Minicystis rosea: 5 reactions.

- 3 H+ + 3 Malonyl-CoA + 4-Coumaroyl-CoA -> 3 CO2 + 4 CoA + Isosalipurpol in the cytosol. Malonyl-CoA:4-Coumaroyl-CoA malonyltransferase(cyclizing) (EC 2.3.1.74, 2.3.1.120), no gene assigned.
- 4 H+ + NADPH + 3 Malonyl-CoA + 4-Coumaroyl-CoA -> 3 CO2 + H2O + NADP + 4 CoA + Isoliquiritigenin in the cytosol. malonyl-CoA:4-coumaroyl-CoA malonyltransferase (cyclizing, reducing) (EC 2.3.1.74, 2.3.1.120), no gene assigned.
- 3 H+ + 3 Malonyl-CoA + Cinnamoyl-CoA -> 3 CO2 + 4 CoA + Pinocembrin chalcone in the cytosol. malonyl-CoA:cinnamoyl-CoA malonyltransferase (cyclizing) (EC 2.3.1.74, 2.3.1.120), no gene assigned.
- 3 H+ + 3 Malonyl-CoA + Caffeoyl-CoA -> 3 CO2 + 4 CoA + Eriodictyol chalcone in the cytosol. malonyl-CoA:caffeoyl-CoA malonyltransferase (cyclizing) (EC 2.3.1.74, 2.3.1.120), no gene assigned.
- 3 H+ + 3 Malonyl-CoA + Feruloyl-CoA -> 3 CO2 + 4 CoA + Homoeriodictyol chalcone in the cytosol. malonyl-CoA:feruloyl-CoA malonyltransferase (cyclizing) (EC 2.3.1.74, 2.3.1.120), no gene assigned.

Subsystem: phloridzin biosynthesis